A KEGG organism pathway
Organism: Corynebacterium kalinowskii (Prokaryotes > Bacteria > Actinomycetota > Corynebacterium)
Derived from the reference map by orthology, which does not show that the pathway is active here.

## Reactions
- L-Aspartate => 4-Phospho-L-aspartate. ATP + L-Aspartate <=> ADP + 4-Phospho-L-aspartate (R00480, EC 2.7.2.4). Catalysed by aspartate kinase: lysC (CKALI_11010).
- Sulfate => Adenylyl sulfate. ATP + Sulfate <=> Diphosphate + Adenylyl sulfate (R00529, EC 2.7.7.4). Catalysed by sulfate adenylyltransferase subunit 1: cysNC (CKALI_03105); sulfate adenylyltransferase subunit 2: cysD (CKALI_03110).
- Pyruvate + L-Aspartate 4-semialdehyde => (2S,4S)-4-Hydroxy-2,3,4,5-tetrahydrodipicolinate. L-Aspartate 4-semialdehyde + Pyruvate <=> (2S,4S)-4-Hydroxy-2,3,4,5-tetrahydrodipicolinate + H2O (R10147, EC 4.3.3.7). Catalysed by 4-hydroxy-tetrahydrodipicolinate synthase: dapA1 (CKALI_02610), dapA2 (CKALI_06895).
- (2S,4S)-4-Hydroxy-2,3,4,5-tetrahydrodipicolinate => 2,3,4,5-Tetrahydrodipicolinate. 2,3,4,5-Tetrahydrodipicolinate + NAD+ + H2O <=> (2S,4S)-4-Hydroxy-2,3,4,5-tetrahydrodipicolinate + NADH + H+ (R04198, EC 1.17.1.8). Catalysed by 4-hydroxy-tetrahydrodipicolinate reductase: dapB (CKALI_06905).
- (2S,4S)-4-Hydroxy-2,3,4,5-tetrahydrodipicolinate => 2,3,4,5-Tetrahydrodipicolinate. 2,3,4,5-Tetrahydrodipicolinate + NADP+ + H2O <=> (2S,4S)-4-Hydroxy-2,3,4,5-tetrahydrodipicolinate + NADPH + H+ (R04199, EC 1.17.1.8). Catalysed by 4-hydroxy-tetrahydrodipicolinate reductase: dapB.

## Other genes on the map
- asd (CKALI_11005): Aspartate-semialdehyde dehydrogenase [K00133; EC 1.2.1.11]

Name of this pathway: Monobactam biosynthesis - Corynebacterium kalinowskii
KEGG pathway ckw00261
Class: Metabolism > Biosynthesis of other secondary metabolites
